# Phytohormone action > auxin > biosynthesis > indole-3-acetamide (IAM) pathway

Organism: Triticum turgidum
Source: MapMan bin assignment (PLAZA 5.0)

Phytohormone action > auxin > biosynthesis > indole-3-acetamide (IAM) pathway > indole-3-acetamide hydrolase (3):
TRITD2Bv1G259450 TRITD2Bv1G265440 TRITD2Av1G295370

Identifier: 11.2.1.2
Parent bin: Phytohormone action > auxin > biosynthesis
Child terms with annotated genes: Phytohormone action > auxin > biosynthesis > indole-3-acetamide (IAM) pathway > indole-3-acetamide hydrolase (3)
